Entner-Doudoroff pathway in Anaerobutyricum hallii EH1

Genome GCF_900209925.1 (Clostridia); 1 of 1 orthologous groups present.

- Eda, 2-keto-3-deoxy-6-phosphogluconate aldolase (COG0800; EC 4.1.2.14): EHLA_RS13395 (WP_157908602.1, 319 aa)
  2-dehydro-3-deoxy-6-phospho-D-gluconate = D-glyceraldehyde 3-phosphate + pyruvate
